Organism: Propionivibrio dicarboxylicus. Proteins placed by automatic annotation (unreviewed entries).

Other members. Genes: SAMN05660652_02362 (A0A1G8FLS3)

Pathway: protein glycosylation (protein modification) in Propionivibrio dicarboxylicus.
